Pathway: Caprolactam degradation - Martelella endophytica
KEGG pathway mey00930
Organism: Martelella endophytica (Prokaryotes > Bacteria > Alphaproteobacteria > Martelella)
The steps and any description are KEGG's general ones. This genome's genes are matched to them by orthology.
Class: Metabolism > Xenobiotics biodegradation and metabolism

[Reactions]
  epsilon-Caprolactone => 6-Hydroxyhexanoic acid. epsilon-Caprolactone + H2O <=> 6-Hydroxyhexanoic acid (R03751, EC 3.1.1.17). Catalysed by gluconolactonase: TM49_22120.
  Cyclohexyl isocyanide => N-Cyclohexylformamide. N-Cyclohexylformamide <=> Cyclohexyl isocyanide + H2O (R05771, EC 4.2.1.103). Catalysed by cyclohexyl-isocyanide hydratase: TM49_15320.
